A KEGG organism pathway
Organism: Stigmatella aurantiaca (Prokaryotes > Bacteria > Myxococcota > Stigmatella)
Projected from a reference pathway through KEGG orthologs, so not all of it need apply to this organism.

Reaction sequence 1:
Step 1: Dimethylallyl diphosphate + Isopentenyl diphosphate => Geranyl diphosphate. Dimethylallyl diphosphate + Isopentenyl diphosphate <=> Diphosphate + Geranyl diphosphate (R01658, EC 2.5.1.1). Catalysed by geranylgeranyl diphosphate synthase, type I: STAUR_7081; geranylgeranyl diphosphate synthase, type II: STAUR_4151, crtE (STAUR_5426), STAUR_7942.
Step 2: Geranyl diphosphate + Isopentenyl diphosphate => trans,trans-Farnesyl diphosphate. Geranyl diphosphate + Isopentenyl diphosphate <=> Diphosphate + trans,trans-Farnesyl diphosphate (R02003, EC 2.5.1.10). Catalysed by geranylgeranyl diphosphate synthase, type I: STAUR_7081; geranylgeranyl diphosphate synthase, type II: STAUR_4151, crtE, STAUR_7942.
Step 3: trans,trans-Farnesyl diphosphate + Isopentenyl diphosphate => Geranylgeranyl diphosphate. trans,trans-Farnesyl diphosphate + Isopentenyl diphosphate <=> Diphosphate + Geranylgeranyl diphosphate (R02061, EC 2.5.1.29). Catalysed by geranylgeranyl diphosphate synthase, type I: STAUR_7081; geranylgeranyl diphosphate synthase, type II: STAUR_4151, crtE, STAUR_7942.

Reaction sequence 2 (genes listed for only part of it):
Step 1: Acetyl-CoA <=> Acetoacetyl-CoA. 2 Acetyl-CoA <=> CoA + Acetoacetyl-CoA (R00238, EC 2.3.1.9). Catalysed by acetyl-CoA C-acetyltransferase: STAUR_2080, STAUR_4335.
Step 2: Acetoacetyl-CoA + Acetyl-CoA => (S)-3-Hydroxy-3-methylglutaryl-CoA. (S)-3-Hydroxy-3-methylglutaryl-CoA + CoA <=> Acetyl-CoA + H2O + Acetoacetyl-CoA (R01978, EC 2.3.3.10). Catalysed by hydroxymethylglutaryl-CoA synthase: mvaS (STAUR_8161).
Step 3: (S)-3-Hydroxy-3-methylglutaryl-CoA => (R)-Mevalonate. Reaction R02082. No gene is listed for this step.
Step 4: (R)-Mevalonate => (R)-5-Phosphomevalonate. ATP + (R)-Mevalonate <=> ADP + (R)-5-Phosphomevalonate (R02245, EC 2.7.1.36). Catalysed by mevalonate kinase: mvk (STAUR_5824).
Step 5: (R)-5-Phosphomevalonate => (R)-5-Diphosphomevalonate. ATP + (R)-5-Phosphomevalonate <=> ADP + (R)-5-Diphosphomevalonate (R03245, EC 2.7.4.2). Catalysed by phosphomevalonate kinase: STAUR_5822.
Step 6: (R)-5-Diphosphomevalonate => Isopentenyl diphosphate. ATP + (R)-5-Diphosphomevalonate <=> ADP + Orthophosphate + Isopentenyl diphosphate + CO2 (R01121, EC 4.1.1.33). Catalysed by diphosphomevalonate decarboxylase: mvaD (STAUR_5823).
Step 7: Isopentenyl diphosphate <=> Dimethylallyl diphosphate (R01123, EC 5.3.3.2). Catalysed by isopentenyl-diphosphate Delta-isomerase: fni (STAUR_5826).

Further reactions:
- (S)-3-Hydroxy-3-methylglutaryl-CoA <=> (R)-Mevalonate. (R)-Mevalonate + CoA + 2 NAD+ <=> (S)-3-Hydroxy-3-methylglutaryl-CoA + 2 NADH + 2 H+ (R02081, EC 1.1.1.88). Catalysed by hydroxymethylglutaryl-CoA reductase: STAUR_5825.
- D-Glyceraldehyde 3-phosphate + Pyruvate <=> 1-Deoxy-D-xylulose 5-phosphate. Pyruvate + D-Glyceraldehyde 3-phosphate <=> 1-Deoxy-D-xylulose 5-phosphate + CO2 (R05636, EC 2.2.1.7). Catalysed by 1-deoxy-D-xylulose-5-phosphate synthase: dxs (STAUR_5425).
- trans,trans-Farnesyl diphosphate => di-trans,poly-cis-Undecaprenyl diphosphate. trans,trans-Farnesyl diphosphate + 8 Isopentenyl diphosphate <=> di-trans,poly-cis-Undecaprenyl diphosphate + 8 Diphosphate (R06447, EC 2.5.1.31). Catalysed by undecaprenyl diphosphate synthase: uppS (STAUR_3282).

This pathway is Terpenoid backbone biosynthesis - Stigmatella aurantiaca.
KEGG pathway sur00900
Class: Metabolism > Metabolism of terpenoids and polyketides

Terpenoids, also known as isoprenoids, are a large class of natural products consisting of isoprene (C5) units. There are two biosynthetic pathways, the mevalonate pathway and the non-mevalonate pathway or the MEP/DOXP pathway, for the terpenoid building blocks: isopentenyl diphosphate (IPP) and dimethylallyl diphosphate (DMAPP). The action of prenyltransferases then generates higher-order building blocks: geranyl diphosphate (GPP), farsenyl diphosphate (FPP), and geranylgeranyl diphosphate (GGPP), which are the precursors of monoterpenoids (C10), sesquiterpenoids (C15), and diterpenoids (C20), respectively. Condensation of these building blocks gives rise to the precursors of sterols (C30) and carotenoids (C40). The MEP/DOXP pathway is absent in higher animals and fungi, but in green plants the MEP/DOXP and mevalonate pathways co-exist in separate cellular compartments. The MEP/DOXP pathway, operating in the plastids, is responsible for the formation of essential oil monoterpenes and linalyl acetate, some sesquiterpenes, diterpenes, and carotenoids and phytol. The mevalonate pathway, operating in the cytosol, gives rise to triterpenes, sterols, and most sesquiterpenes.

Modules complete in this genome:
- C10-C20 isoprenoid biosynthesis, bacteria (M00364)
- C10-C20 isoprenoid biosynthesis, archaea (M00365)
